Organism: Aristophania vespae DM15PD, genome GCF_022459015.1 (Alphaproteobacteria); 9 of 10 orthologous groups of one pathway present.

- PyrB, Asparta (COG0540; Hte carbamoyltransferase, catalytic subunit): DM15PD_RS06945 (WP_160618235.1, 312 aa)
- AllB, Dihydroorotase (COG0044; EC 3.5.2.3): DM15PD_RS01410 (WP_272915851.1, 439 aa), DM15PD_RS06940 (WP_160618234.1, 428 aa)
- PyrD, Dihydroorotate dehydrogenase (COG0167; EC 1.3.5.2): DM15PD_RS06480 (WP_272915423.1, 355 aa)
- PyrE, Orotate phosphoribosyltransferase (COG0461; EC 2.4.2.10): DM15PD_RS01285 (WP_160618707.1, 249 aa)
- PyrF, Orotidine-5'-phosphate decarboxylase (COG0284; EC 4.1.1.23): DM15PD_RS00635 (WP_160618598.1, 237 aa)
- Adk, Adenylate kinase (COG0563; EC 2.7.4.3): DM15PD_RS02920 (WP_160618960.1, 192 aa)
- PyrH, Uridylate kinase (COG0528; EC 2.7.4.22): DM15PD_RS08045 (WP_160618412.1, 245 aa)
- Ndk, Nucleoside diphosphate kinase (COG0105; EC 2.7.4.6): DM15PD_RS08520 (WP_160618487.1, 140 aa)
- PyrG, CTP synthase (UTP-ammonia lyase) (COG0504; EC 6.3.4.2): DM15PD_RS08885 (WP_272915660.1, 552 aa)
Not found in this genome: PyrC (COG0418)

Pathway or system: Pyrimidine biosynthesis.
